Organism: Methylobacterium symbioticum. Proteins placed by automatic annotation (unreviewed entries).

Member: 3-deoxy-8-phosphooctulonate synthase (EC 2.5.1.55). Genes: kdsA (MET9862_03473, A0A509EFD4)
  D-arabinose 5-phosphate + phosphoenolpyruvate + H2O = 3-deoxy-alpha-D-manno-2-octulosonate-8-phosphate + phosphate [RHEA:14053]

Pathway: lipopolysaccharide biosynthesis (bacterial outer membrane biogenesis) in Methylobacterium symbioticum.
